L-isoleucine biosynthesis in Qipengyuania marisflavi

Class: Amino-acid biosynthesis. Proteins placed by automatic annotation (unreviewed entries).

Sub-pathway: L-isoleucine from 2-oxobutanoate
Step 1 of 4: acetolactate synthase (EC 2.2.1.6). Genes: ilvN (FEV51_00920, A0A5S3P8H2), ilvB (FEV51_00925, A0A5S3PAM4)
  2 pyruvate + H(+) = (2S)-2-acetolactate + CO2 [RHEA:25249]
Step 2 of 4: ketol-acid reductoisomerase (NADP(+)) (EC 1.1.1.86); ketol-acid reductoisomerase [NAD(P)(+)] (EC 1.1.1.383). Genes: ilvC (FEV51_00915, A0A5S3P900)
  (2R)-2,3-dihydroxy-3-methylbutanoate + NADP(+) = (2S)-2-acetolactate + NADPH + H(+) [RHEA:22068]
  (2R,3R)-2,3-dihydroxy-3-methylpentanoate + NADP(+) = (S)-2-ethyl-2-hydroxy-3-oxobutanoate + NADPH + H(+) [RHEA:13493]
Step 3 of 4: dihydroxy-acid dehydratase (EC 4.2.1.9). Genes: ilvD (FEV51_02230, A0A5S3PBA0)
  (2R)-2,3-dihydroxy-3-methylbutanoate = 3-methyl-2-oxobutanoate + H2O [RHEA:24809]
  (2R,3R)-2,3-dihydroxy-3-methylpentanoate = (S)-3-methyl-2-oxopentanoate + H2O [RHEA:27694]
Step 4 of 4: branched-chain-amino-acid transaminase (EC 2.6.1.42). Genes: FEV51_00315 (A0A5S3PDR3)
  L-leucine + 2-oxoglutarate = 4-methyl-2-oxopentanoate + L-glutamate [RHEA:18321]
  L-valine + 2-oxoglutarate = 3-methyl-2-oxobutanoate + L-glutamate [RHEA:24813]
  L-isoleucine + 2-oxoglutarate = (S)-3-methyl-2-oxopentanoate + L-glutamate [RHEA:24801]
